AMP biosynthesis via salvage pathway in Aureobasidium namibiae CBS 147.97

Class: Purine metabolism. Proteins placed by automatic annotation (unreviewed entries).

Sub-pathway: AMP from adenine
Step 1 of 1: adenine phosphoribosyltransferase (EC 2.4.2.7). Genes: M436DRAFT_54928 (A0A074WA57)
  AMP + diphosphate = 5-phospho-alpha-D-ribose 1-diphosphate + adenine [RHEA:16609]

Sub-pathway: AMP from adenosine
Step 1 of 1: adenosine kinase (EC 2.7.1.20). Genes: M436DRAFT_59649 (A0A074WWU1)
  adenosine + ATP = AMP + ADP + H(+) [RHEA:20824]
